Sedoheptulose Bisphosphate Bypass (SMP0483922)

Organism: Escherichia coli (strain MS 21-1)
Category: Metabolite Pathway / Metabolic
Propagated by homology from SMP0002110

Description
Sedoheptulose bisphospate bypass pathway demonstrates a series of reaction that form D-Erythrose 4-phosphate for pentose phosphate pathway and glycerone phosphate for glycolysis and pyruvate dehydrogenase pathway. D-Sedoheptulose 7-phosphate is obtained from pentose phosphate pathway, which later converted to sedoheptulose 1,7-bisphosphate via 6-phosphofructokinase-1. Fructose-bisphosphate aldolase class 2 catalyzes sedoheptulose 1,7-bisphosphate to form D-Erythrose 4-phosphate and pyruvate dehydrogenase.

Proteins
Pyruvate dehydrogenase

Genes in the diagram
rspA

Compounds and other labels in the diagram
Adenosine diphosphate; Adenosine triphosphate; D-Erythrose 4-phosphate; D-Sedoheptulose 7-phosphate; Glycerone phosphate; Hydrogen Ion; Phosphate; Sedoheptulose 1,7-bisphosphate